A KEGG organism pathway
Organism: Mycolicibacterium gadium (Prokaryotes > Bacteria > Actinomycetota > Mycolicibacterium)
Genes are placed on KEGG's reference pathway by orthology. The organism may not use every step.

## Reactions
  sn-Glycerol 3-phosphate => 1-Acyl-sn-glycerol 3-phosphate. sn-Glycerol 3-phosphate + Acyl-CoA <=> 1-Acyl-sn-glycerol 3-phosphate + CoA (R00851, EC 2.3.1.15). Catalysed by glycerol-3-phosphate O-acyltransferase: MGAD_58030.
  1-Acyl-sn-glycerol 3-phosphate => Phosphatidate. Phosphatidate + CoA <=> 1-Acyl-sn-glycerol 3-phosphate + Acyl-CoA (R02241, EC 2.3.1.51). Catalysed by 1-acyl-sn-glycerol-3-phosphate acyltransferase: MGAD_04530, MGAD_41240, MGAD_30360.
  1,2-Diacyl-sn-glycerol => Triacylglycerol. Triacylglycerol + CoA <=> 1,2-Diacyl-sn-glycerol + Acyl-CoA (R02251, EC 2.3.1.20). Catalysed by wax synthase / diacylglycerol O-acyltransferase: MGAD_04010, MGAD_16750, MGAD_19300, MGAD_21480, MGAD_22290, tgs1 (MGAD_22300), MGAD_22850, MGAD_23560, MGAD_24930, MGAD_43020, MGAD_45460, MGAD_49410, MGAD_56480, MGAD_58010; diacylglycerol O-acyltransferase / trehalose O-mycolyltransferase / mycolyltransferase Ag85: fbpB_1 (MGAD_06980), MGAD_08000, fbpB_2 (MGAD_23600), MGAD_29280, MGAD_40620, MGAD_40630, fbpC_1 (MGAD_01250).
  sn-Glycerol 3-phosphate => Glycerol. sn-Glycerol 3-phosphate + H2O <=> Glycerol + Orthophosphate (R00841, EC 3.1.3.21). Catalysed by glycerol-1-phosphatase: MGAD_06030, MGAD_46520.
  Glycerol => sn-Glycerol 3-phosphate. ATP + Glycerol <=> ADP + sn-Glycerol 3-phosphate (R00847, EC 2.7.1.30). Catalysed by glycerol kinase: glpK (MGAD_39020).
  1,2-Diacyl-sn-glycerol => Phosphatidate. ATP + 1,2-Diacyl-sn-glycerol <=> ADP + Phosphatidate (R02240, EC 2.7.1.107). Catalysed by diacylglycerol kinase (ATP): MGAD_02870.
  D-Glyceraldehyde <=> D-Glycerate. D-Glyceraldehyde + NAD+ + H2O <=> D-Glycerate + NADH + H+ (R01752, EC 1.2.1.3). Catalysed by aldehyde dehydrogenase (NAD+): MGAD_06950, MGAD_11850, MGAD_17040, MGAD_17560, MGAD_19630, MGAD_21030, MGAD_21440, MGAD_32370, MGAD_33960, MGAD_36190, MGAD_44440, MGAD_45570, MGAD_50490, MGAD_57290, MGAD_51170.
  D-Glycerate => 2-Phospho-D-glycerate. D-Glycerate + ATP <=> 2-Phospho-D-glycerate + ADP (R08572, EC 2.7.1.165). Catalysed by glycerate 2-kinase: MGAD_17130.
  Glycerol <=> D-Glyceraldehyde. Glycerol + NADP+ <=> D-Glyceraldehyde + NADPH + H+ (R01041, EC 1.1.1.2). Catalysed by alcohol dehydrogenase (NADP+): adhC2 (MGAD_18890).

This pathway is Glycerolipid metabolism - Mycolicibacterium gadium.
KEGG pathway mgad00561
Class: Metabolism > Lipid metabolism
